Organism: Nicotiana tomentosiformis
Source: PlantRegMap

Genes with the motif in their promoter (302):
LOC104084463, LOC104084827, LOC104084910, LOC104084926, LOC104084929, LOC104084978, LOC104085137, LOC104085722, LOC104085826, LOC104085858, LOC104085864, LOC104085908, LOC104085909, LOC104086023, LOC104086179, LOC104086258, LOC104086365, LOC104086416, LOC104086443, LOC104086604, LOC104086921, LOC104086988, LOC104087062, LOC104087147, LOC104087239,
LOC104087735, LOC104087790, LOC104087851, LOC104087888, LOC104088413, LOC104088522, LOC104088621, LOC104088710, LOC104088952, LOC104089205, LOC104089334, LOC104089360, LOC104089540, LOC104089601, LOC104089698, LOC104089883, LOC104090024, LOC104090317, LOC104090363, LOC104090587, LOC104090782, LOC104090924, LOC104091009, LOC104091011, LOC104091282,
LOC104091394, LOC104091594, LOC104091694, LOC104091721, LOC104091822, LOC104092015, LOC104092017, LOC104092030, LOC104092165, LOC104092352, LOC104092356, LOC104092382, LOC104092627, LOC104092787, LOC104092810, LOC104092836, LOC104092911, LOC104092930, LOC104093361, LOC104094049, LOC104094077, LOC104094256, LOC104094514, LOC104094551, LOC104094606,
LOC104094649, LOC104094843, LOC104094911, LOC104095131, LOC104095134, LOC104095299, LOC104095454, LOC104095536, LOC104095997, LOC104096020, LOC104096131, LOC104096277, LOC104096344, LOC104096447, LOC104096489, LOC104096551, LOC104096715, LOC104096718, LOC104097023, LOC104097031, LOC104097034, LOC104097086, LOC104097094, LOC104097109, LOC104097111,
LOC104097194, LOC104097559, LOC104097603, LOC104097701, LOC104097878, LOC104097904, LOC104097919, LOC104097990, LOC104098340, LOC104098396, LOC104098399, LOC104098430, LOC104098517, LOC104098530, LOC104098571, LOC104098573, LOC104098659, LOC104098809, LOC104098829, LOC104099066, LOC104099265, LOC104099289, LOC104099310, LOC104099341, LOC104099370,
LOC104099405, LOC104099406, LOC104099615, LOC104099724, LOC104100001, LOC104100163, LOC104100201, LOC104100234, LOC104100541, LOC104100625, LOC104100713, LOC104100845, LOC104101034, LOC104101110, LOC104101205, LOC104101335, LOC104101655, LOC104101850, LOC104101930, LOC104102031, LOC104102276, LOC104102363, LOC104102364, LOC104102654, LOC104102758,
LOC104102873, LOC104102895, LOC104102913, LOC104102930, LOC104103254, LOC104103361, LOC104103490, LOC104103599, LOC104103729, LOC104104043, LOC104104099, LOC104104111, LOC104104119, LOC104104129, LOC104104152, LOC104104180, LOC104104259, LOC104104282, LOC104104409, LOC104104578, LOC104104707, LOC104104913, LOC104105035, LOC104105147, LOC104105500,
LOC104105506, LOC104105552, LOC104105571, LOC104105665, LOC104105853, LOC104106046, LOC104106291, LOC104106375, LOC104106383, LOC104106384, LOC104106913, LOC104106983, LOC104107150, LOC104107313, LOC104107462, LOC104107683, LOC104107691, LOC104107709, LOC104108097, LOC104108284, LOC104108375, LOC104108411, LOC104108627, LOC104108761, LOC104108825,
LOC104108908, LOC104108970, LOC104109027, LOC104109060, LOC104109189, LOC104109404, LOC104109581, LOC104109763, LOC104109884, LOC104109934, LOC104109971, LOC104110090, LOC104110237, LOC104110296, LOC104110444, LOC104110706, LOC104110793, LOC104110883, LOC104111068, LOC104111168, LOC104111350, LOC104111386, LOC104111434, LOC104111516, LOC104111610,
LOC104111698, LOC104111946, LOC104112016, LOC104112071, LOC104112099, LOC104112206, LOC104112217, LOC104112278, LOC104112460, LOC104112579, LOC104112685, LOC104112899, LOC104113118, LOC104113174, LOC104113299, LOC104113592, LOC104113613, LOC104113696, LOC104113723, LOC104114130, LOC104114238, LOC104114268, LOC104114478, LOC104114890, LOC104114962,
LOC104115029, LOC104115256, LOC104115456, LOC104115478, LOC104115557, LOC104115679, LOC104115846, LOC104115964, LOC104116105, LOC104116113, LOC104116669, LOC104116677, LOC104116823, LOC104116979, LOC104117048, LOC104117127, LOC104117207, LOC104117279, LOC104117374, LOC104117693, LOC104117752, LOC104117768, LOC104117854, LOC104117915, LOC104117916,
LOC104117923, LOC104118088, LOC104118101, LOC104118597, LOC104118801, LOC104118835, LOC104119012, LOC104119232, LOC104119277, LOC104119454, LOC104119566, LOC104119751, LOC104119771, LOC104119958, LOC104120043, LOC104120069, LOC104120186, LOC104120902, LOC104121064, LOC104121124, LOC104121521, NitoCp085, NitoCp106, TRNAE-UUC, TRNAK-UUU,
TRNAR-CCU, TRNAS-AGA

Regulon: LOC104104047 targets
